Organism: Campylorhamphus procurvoides. Proteins placed by automatic annotation (unreviewed entries).

Other members. Genes: Cyp7a1 (CAMPRO_R04063, A0A851N197)

Pathway: bile acid biosynthesis (lipid metabolism) in Campylorhamphus procurvoides.
